Murein Recycling in Serratia symbiotica type strain CWBI 2 3
Subsystem of EMBL GEMs Serratia symbiotica type strain CWBI 2 3, a genome-scale metabolic model of Serratia symbiotica type strain CWBI 2 3. It holds 29 reactions and 27 genes.
The model file names no subsystems; reactions are grouped by the subsystem or pathway that their identifiers have in BiGG, VMH, KEGG or MetaCyc, so a group may be only a fragment of its pathway.

1. L-alanyl-gamma-glutamate epimerase, EC 5.1.1.20
   L-alanine-D-glutamate <-> L-alanine-L-glutamate  (cytosol)

2. L-alanyl-gamma-L-glutamate peptidase, EC 3.4.13.18
   L-alanine-L-glutamate + H2O -> L-Alanine + L-Glutamate  (cytosol)
   Genes: pepD [WP_040263041_1]

3. Murein D,D-endopeptidase (murein3px4p) (periplasm)
   H2O + Two disacharide linked murein units, tripeptide crosslinked tetrapeptide (A2pm->D-ala) (middle of chain) -> Two linked disacharide tetrapeptide and tripeptide murein units (uncrosslinked, middle of chain)  (periplasm)
   Genes: dacB [WP_040264518_1] or pbpG [WP_040264962_1] or mepA [WP_040265359_1]

4. Murein lytic transglycosylase (murein4p3p) (periplasm)
   Two linked disacharide tetrapeptide and tripeptide murein units (uncrosslinked, middle of chain) -> N-Acetyl-D-glucosamine(anhydrous)N-Acetylmuramyl-tripeptide + N-Acetyl-D-glucosamine(anhydrous)N-Acetylmuramyl-tetrapeptide  (periplasm)
   Genes: sltY [WP_040262613_1] or WP_040263060.1 or mltC [WP_040263236_1] or mltB [WP_040265063_1] or SYMBAF_RS06470 [WP_040265863_1] or mltF [WP_040266565_1] or mltA [WP_052447851_1]

5. N-Acetyl-D-glucosamine(anhydrous)N-Acetylmuramyl-tripeptide amidase (periplasm)
   N-Acetyl-D-glucosamine(anhydrous)N-Acetylmuramyl-tripeptide + H2O -> L-alanine-D-glutamate-meso-2,6-diaminoheptanedioate + N-Acetyl-D-glucosamine(anhydrous)N-Acetylmuramic acid  (periplasm)
   Genes: amiB [WP_040264686_1] or amiC [WP_040266764_1]

6. GlcNAc-anhMurNAc transport in via proton symport (periplasm)
   N-Acetyl-D-glucosamine(anhydrous)N-Acetylmuramic acid [periplasm] + H+ [periplasm] -> N-Acetyl-D-glucosamine(anhydrous)N-Acetylmuramic acid [cytosol] + H+ [cytosol]
   Genes: ampG [WP_040266860_1]

7. N-Acetyl-D-glucosamine(anhydrous)N-Acetylmuramyl beta -1,4-N-acetylglucosaminidase
   N-Acetyl-D-glucosamine(anhydrous)N-Acetylmuramic acid + H2O -> N-Acetyl-D-glucosamine + 1,6-anhydrous-N-Acetylmuramate  (cytosol)
   Genes: nagZ [WP_040266252_1]

8. N-acetylglucosamine kinase, EC 2.7.1.59
   N-Acetyl-D-glucosamine + ATP -> N-Acetyl-D-glucosamine 6-phosphate + ADP + H+  (cytosol)

9. 1,6-anhydrous-N-Acetylmuramate kinase
   1,6-anhydrous-N-Acetylmuramate + ATP + H2O -> N-acetylmuramate 6-phosphate + ADP + H+  (cytosol)
   Genes: anmK [WP_040265926_1]

10. GlcNAc-anhMurNAc tripeptide transport in via proton symport (periplasm)
   N-Acetyl-D-glucosamine(anhydrous)N-Acetylmuramyl-tripeptide [periplasm] + H+ [periplasm] -> N-Acetyl-D-glucosamine(anhydrous)N-Acetylmuramyl-tripeptide [cytosol] + H+ [cytosol]
   Genes: ampG [WP_040266860_1]

11. N-Acetyl-D-glucosamine(anhydrous)N-Acetylmuramyl-tripeptide amidase
   N-Acetyl-D-glucosamine(anhydrous)N-Acetylmuramyl-tripeptide + H2O -> L-alanine-D-glutamate-meso-2,6-diaminoheptanedioate + N-Acetyl-D-glucosamine(anhydrous)N-Acetylmuramic acid  (cytosol)
   Genes: SYMBAF_RS04270 [WP_040265497_1]

12. UDP-N-acetylmuramate:L-alanyl-gamma-D-glutamyl-meso-diaminopimelate ligase
   L-alanine-D-glutamate-meso-2,6-diaminoheptanedioate + ATP + UDP-N-acetylmuramate -> ADP + H+ + Phosphate + UDP-N-acetylmuramoyl-L-alanyl-D-gamma-glutamyl-meso-2,6-diaminopimelate  (cytosol)
   Genes: mpl [WP_040264524_1]

13. N-Acetyl-D-glucosamine(anhydrous)N-Acetylmuramyl-tripeptide beta -1,4-N-acetylglucosaminidase
   N-Acetyl-D-glucosamine(anhydrous)N-Acetylmuramyl-tripeptide + H2O -> N-Acetyl-D-glucosamine + 1,6-anhydrous-N-Acetylmuramyl-tripeptide  (cytosol)
   Genes: nagZ [WP_040266252_1]

14. Anhydrous-N-Acetylmuramyl-tripeptide amidase
   1,6-anhydrous-N-Acetylmuramyl-tripeptide + H2O -> L-alanine-D-glutamate-meso-2,6-diaminoheptanedioate + 1,6-anhydrous-N-Acetylmuramate  (cytosol)
   Genes: SYMBAF_RS04270 [WP_040265497_1]

15. N-Acetyl-D-glucosamine(anhydrous)N-Acetylmuramyl-tetrapeptide amidase (periplasm)
   N-Acetyl-D-glucosamine(anhydrous)N-Acetylmuramyl-tetrapeptide + H2O -> L-alanine-D-glutamate-meso-2,6-diaminoheptanedioate-D-alanine + N-Acetyl-D-glucosamine(anhydrous)N-Acetylmuramic acid  (periplasm)
   Genes: amiB [WP_040264686_1] or amiC [WP_040266764_1]

16. Tetrapeptide (LalaDgluMdapDala) transport via ABC system (periplasm)
   ATP [cytosol] + H2O [cytosol] + L-alanine-D-glutamate-meso-2,6-diaminoheptanedioate-D-alanine [periplasm] -> L-alanine-D-glutamate-meso-2,6-diaminoheptanedioate-D-alanine [cytosol] + ADP [cytosol] + H+ [cytosol] + Phosphate [cytosol]
   Genes: oppF [WP_040266103_1] and oppD [WP_040266105_1] and oppC [WP_040266106_1] and oppB [WP_040266107_1] and oppA [WP_040266108_1]

17. UDP-N-acetylmuramate:L-alanyl-gamma-D-glutamyl-meso-diaminopimelate-D-alanine ligase
   L-alanine-D-glutamate-meso-2,6-diaminoheptanedioate-D-alanine + ATP + UDP-N-acetylmuramate -> ADP + H+ + Phosphate + UDP-N-acetylmuramoyl-L-alanyl-D-gamma-glutamyl-meso-2,6-diaminopimelate-D-alanine  (cytosol)
   Genes: mpl [WP_040264524_1]

18. UDP-N-acetylmuramoyl-L-alanyl-D-gamma-glutamyl-meso-2,6-diaminopimelate-D-alanine L,D-carboxypeptidase
   H2O + UDP-N-acetylmuramoyl-L-alanyl-D-gamma-glutamyl-meso-2,6-diaminopimelate-D-alanine -> D-Alanine + UDP-N-acetylmuramoyl-L-alanyl-D-gamma-glutamyl-meso-2,6-diaminopimelate  (cytosol)

19. GlcNAc-anhMurNAc tetrapeptide transport in via proton symport (periplasm)
   N-Acetyl-D-glucosamine(anhydrous)N-Acetylmuramyl-tetrapeptide [periplasm] + H+ [periplasm] -> N-Acetyl-D-glucosamine(anhydrous)N-Acetylmuramyl-tetrapeptide [cytosol] + H+ [cytosol]
   Genes: ampG [WP_040266860_1]

20. N-Acetyl-D-glucosamine(anhydrous)N-Acetylmuramyl-tetrapeptide amidase
   N-Acetyl-D-glucosamine(anhydrous)N-Acetylmuramyl-tetrapeptide + H2O -> L-alanine-D-glutamate-meso-2,6-diaminoheptanedioate-D-alanine + N-Acetyl-D-glucosamine(anhydrous)N-Acetylmuramic acid  (cytosol)
   Genes: SYMBAF_RS04270 [WP_040265497_1]

21. N-Acetyl-D-glucosamine(anhydrous)N-Acetylmuramyl-tetrapeptide beta -1,4-N-acetylglucosaminidase
   N-Acetyl-D-glucosamine(anhydrous)N-Acetylmuramyl-tetrapeptide + H2O -> N-Acetyl-D-glucosamine + 1,6-anhydrous-N-Acetylmuramyl-tetrapeptide  (cytosol)
   Genes: nagZ [WP_040266252_1]

22. Anhydrous-N-Acetylmuramyl-tetrapeptide amidase
   1,6-anhydrous-N-Acetylmuramyl-tetrapeptide + H2O -> L-alanine-D-glutamate-meso-2,6-diaminoheptanedioate-D-alanine + 1,6-anhydrous-N-Acetylmuramate  (cytosol)
   Genes: SYMBAF_RS04270 [WP_040265497_1]

23. Murein D,D-endopeptidase (murein5px4p) (periplasm)
   H2O + Two disacharide linked murein units, pentapeptide crosslinked tetrapeptide (A2pm->D-ala) (middle of chain) -> Two linked disacharide pentapeptide and tetrapeptide murein units (uncrosslinked, middle of chain)  (periplasm)
   Genes: dacB [WP_040264518_1] or pbpG [WP_040264962_1] or mepA [WP_040265359_1]

24. Murein D,D-endopeptidase (murein4px4px4p) (periplasm)
   H2O + Three disacharide linked murein units (tetrapeptide crosslinked tetrapeptide (A2pm->D-ala) & tetrapeptide corsslinked tetrapeptide (A2pm->D-ala)) (middle of chain) -> Three disacharide linked murein units (tetrapeptide crosslinked tetrapeptide (A2pm->D-ala), one uncrosslinked tetrapaptide) (middle of chain)  (periplasm)
   Genes: dacB [WP_040264518_1] or pbpG [WP_040264962_1] or mepA [WP_040265359_1]

25. Murein lytic transglycosylase (murein4px4p4p) (periplasm)
   Three disacharide linked murein units (tetrapeptide crosslinked tetrapeptide (A2pm->D-ala), one uncrosslinked tetrapaptide) (middle of chain) -> N-Acetyl-D-glucosamine(anhydrous)N-Acetylmuramyl-tetrapeptide + Two disacharide linked murein units, tetrapeptide corsslinked tetrapeptide (A2pm->D-ala) (middle of chain)  (periplasm)
   Genes: sltY [WP_040262613_1] or WP_040263060.1 or mltC [WP_040263236_1] or mltB [WP_040265063_1] or SYMBAF_RS06470 [WP_040265863_1] or mltF [WP_040266565_1] or mltA [WP_052447851_1]

26. Murein D,D-endopeptidase (murein4px4p) (periplasm)
   H2O + Two disacharide linked murein units, tetrapeptide corsslinked tetrapeptide (A2pm->D-ala) (middle of chain) -> Two linked disacharide tetrapeptide murein units (uncrosslinked, middle of chain)  (periplasm)
   Genes: dacB [WP_040264518_1] or pbpG [WP_040264962_1] or mepA [WP_040265359_1]

27. Murein lytic transglycosylase (murein4p4p) (periplasm)
   Two linked disacharide tetrapeptide murein units (uncrosslinked, middle of chain) -> 2 N-Acetyl-D-glucosamine(anhydrous)N-Acetylmuramyl-tetrapeptide  (periplasm)
   Genes: sltY [WP_040262613_1] or WP_040263060.1 or mltC [WP_040263236_1] or mltB [WP_040265063_1] or SYMBAF_RS06470 [WP_040265863_1] or mltF [WP_040266565_1] or mltA [WP_052447851_1]

28. Murein L,D-endopeptidase (murein5px3p) (periplasm)
   H2O + Two disacharide linked murein units, pentapeptide corsslinked tripeptide (A2pm->A2pm) (middle of chain) -> Two linked disacharide pentapeptide and tripeptide murein units (uncrosslinked, middle of chain)  (periplasm)
   Genes: envC [WP_040264539_1] or bepA [WP_040265033_1] or sppA [WP_040266128_1] or mepM [WP_040266187_1]

29. Murein lytic transglycosylase (murein3p3p) (periplasm)
   Two linked disacharide tripeptide murein units (uncrosslinked, middle of chain) -> 2 N-Acetyl-D-glucosamine(anhydrous)N-Acetylmuramyl-tripeptide  (periplasm)
   Genes: sltY [WP_040262613_1] or WP_040263060.1 or mltC [WP_040263236_1] or mltB [WP_040265063_1] or SYMBAF_RS06470 [WP_040265863_1] or mltF [WP_040266565_1] or mltA [WP_052447851_1]

Genes: oppF, oppD, oppC, oppB, oppA, SYMBAF_RS04270, amiB, amiC, nagZ, ampG, anmK, pepD, dacB, pbpG, mepA, envC, bepA, sppA, mepM, sltY, WP_040263060.1, mltC, mltB, SYMBAF_RS06470, mltF, mltA, mpl